MapMan bin: Multi-process regulation > phosphatidylinositol and inositol phosphate system > biosynthesis > phosphatidylinositol kinase activities
Species: Manihot esculenta
Database: MapMan bin assignment (MapMan store resource 540)
Identifier: 27.6.1.4
Parent bin: Multi-process regulation > phosphatidylinositol and inositol phosphate system > biosynthesis
Child terms with annotated genes: Multi-process regulation > phosphatidylinositol and inositol phosphate system > biosynthesis > phosphatidylinositol kinase activities > phosphatidylinositol 3-kinase (VPS34) (1); Multi-process regulation > phosphatidylinositol and inositol phosphate system > biosynthesis > phosphatidylinositol kinase activities > phosphatidylinositol 4-phosphate 5-kinase (PIP5K) (10); Multi-process regulation > phosphatidylinositol and inositol phosphate system > biosynthesis > phosphatidylinositol kinase activities > phosphatidylinositol 4-kinase complex (13); Multi-process regulation > phosphatidylinositol and inositol phosphate system > biosynthesis > phosphatidylinositol kinase activities > phosphatidylinositol 4-kinase (PI4K-beta) (1); Multi-process regulation > phosphatidylinositol and inositol phosphate system > biosynthesis > phosphatidylinositol kinase activities > phosphatidylinositol 4-kinase (PI4K-gamma) (9)

Multi-process regulation > phosphatidylinositol and inositol phosphate system > biosynthesis > phosphatidylinositol kinase activities > phosphatidylinositol 3-kinase (VPS34) (1):
- LOC110628260 (phosphatidylinositol 3-kinase, root isoform)

Multi-process regulation > phosphatidylinositol and inositol phosphate system > biosynthesis > phosphatidylinositol kinase activities > phosphatidylinositol 4-phosphate 5-kinase (PIP5K) (10):
- LOC110608196 (phosphatidylinositol 4-phosphate 5-kinase 1)
- LOC110609325 (phosphatidylinositol 4-phosphate 5-kinase 1)
- LOC110613329 (phosphatidylinositol 4-phosphate 5-kinase 6)
- LOC110620345 (phosphatidylinositol 4-phosphate 5-kinase 9)
- LOC110621432 (phosphatidylinositol 4-phosphate 5-kinase 4)
- LOC110623607 (phosphatidylinositol 4-phosphate 5-kinase 4)
- LOC110624819 (phosphatidylinositol 4-phosphate 5-kinase 8)
- LOC110626076 (phosphatidylinositol 4-phosphate 5-kinase 6)
- LOC110627345 (phosphatidylinositol 4-phosphate 5-kinase 1)
- manes.s096300

Multi-process regulation > phosphatidylinositol and inositol phosphate system > biosynthesis > phosphatidylinositol kinase activities > phosphatidylinositol 4-kinase complex (13):
- LOC110600394 (uncharacterized LOC110600394)
- LOC110601598 (protein NPGR2)
- LOC110601858 (phosphatidylinositol 4-kinase alpha 1)
- LOC110605966 (protein NPGR1)
- LOC110611752 (protein NPGR2)
- LOC110613103 (protein SEMI-ROLLED LEAF 2)
- LOC110616802 (uncharacterized LOC110616802)
- LOC110618252 (uncharacterized LOC110618252)
- LOC110618717 (protein NPG1)
- LOC110620578 (protein SEMI-ROLLED LEAF 2)
- LOC110622614 (protein SEMI-ROLLED LEAF 2)
- LOC110624399 (protein SEMI-ROLLED LEAF 2)
- LOC110628263 (protein NPGR2)

Multi-process regulation > phosphatidylinositol and inositol phosphate system > biosynthesis > phosphatidylinositol kinase activities > phosphatidylinositol 4-kinase (PI4K-beta) (1):
LOC110628175

Multi-process regulation > phosphatidylinositol and inositol phosphate system > biosynthesis > phosphatidylinositol kinase activities > phosphatidylinositol 4-kinase (PI4K-gamma) (9):
LOC110605125, LOC110609140, LOC110609588, LOC110614571, LOC110615549, LOC110617331, LOC110621637, LOC110630704, LOC110631328
